# Solute transport > channels > CorA family

Organism: Setaria viridis
Source: MapMan bin assignment (PLAZA 5.0)

Solute transport > channels > CorA family > metal cation transporter (MRS/MGT) (9):
- LOC117857011 (magnesium transporter MRS2-E)
- LOC117852293 (magnesium transporter MRS2-B)
- LOC117839612 (magnesium transporter MRS2-I)
- LOC117862415 (magnesium transporter MRS2-C)
- LOC117840308 (magnesium transporter MRS2-A, chloroplastic)
- LOC117855790 (magnesium transporter MRS2-F)
- LOC117836494 (putative magnesium transporter MRS2-G)
- LOC117864706 (putative magnesium transporter MRS2-D)
- LOC117837470 (putative magnesium transporter MRS2-H)

Solute transport > channels > CorA family > metal cation transporter (CorA) (2):
LOC117857250 LOC117859572

Identifier: 24.3.3
Parent bin: Solute transport > channels
Child terms with annotated genes: Solute transport > channels > CorA family > metal cation transporter (MRS/MGT) (9); Solute transport > channels > CorA family > metal cation transporter (CorA) (2)
